Organism: Martelella alba. Proteins placed by automatic annotation (unreviewed entries).

Other members. Genes: lspA (FJU08_18675, A0A506U866)

Pathway: lipoprotein biosynthesis (signal peptide cleavage) (protein modification) in Martelella alba.
